Protein ubiquitination in Vanessa tameamea

Class: Protein modification. Proteins placed by automatic annotation (unreviewed entries).

Other members. Genes: LOC113391986 (A0A8B8HGI4), LOC113392418 (A0A8B8HIH2), Ctrip (A0A8B8HJA6), LOC113392910 (A0A8B8HKF1), LOC113393278 (A0A8B8HMU3), Elgi (A0A8B8HN75), LOC113393483 (A0A8B8HNM9), LOC113393518 (A0A8B8HNU7), LOC113393700 (A0A8B8HPJ2), Mib1 (A0A8B8HRR8), LOC113394561 (A0A8B8HTD6), LOC113394577 (A0A8B8HTG3), LOC113393998 (A0A8B8HTH6), LOC113395547 (A0A8B8HVP8), LOC113395756 (A0A8B8HWH9), LOC113394929 (A0A8B8HWW0), LOC113395538 (A0A8B8HXB0), LOC113396156 (A0A8B8HY41), Hecw (A0A8B8HYL8), LOC113396674 (A0A8B8I0J1), LOC113397377 (A0A8B8I4X8), Nedd4 (A0A8B8I5H9), LOC113398132 (A0A8B8I691), LOC113399324 (A0A8B8IB16), LOC113399606 (A0A8B8IBY5), Bre1 (A0A8B8IE38), LOC113399963 (A0A8B8IFK4), LOC113400535 (A0A8B8IHV3), LOC113401414 (A0A8B8IJ55), LOC113402248 (A0A8B8IM86), LOC113402297 (A0A8B8IME7), LOC113402881 (A0A8B8IPH0), LOC113403002 (A0A8B8IQ02), LOC113403340 (A0A8B8IR75), LOC113403602 (A0A8B8IS51), LOC113404722 (A0A8B8IWF4), LOC113404765 (A0A8B8IWU3)
